MapMan bin: Protein translocation > nucleus > nucleocytoplasmic transport > nuclear pore complex (NPC) > cytoplasmic filaments
Species: Beta vulgaris
Database: MapMan bin assignment (PLAZA 5.0)
Identifier: 23.5.1.1.7
Parent bin: Protein translocation > nucleus > nucleocytoplasmic transport > nuclear pore complex (NPC)
Child terms with annotated genes: Protein translocation > nucleus > nucleocytoplasmic transport > nuclear pore complex (NPC) > cytoplasmic filaments > nucleoporin (NUP214) (1); Protein translocation > nucleus > nucleocytoplasmic transport > nuclear pore complex (NPC) > cytoplasmic filaments > nucleoporin (CG1) (1)

Protein translocation > nucleus > nucleocytoplasmic transport > nuclear pore complex (NPC) > cytoplasmic filaments > nucleoporin (NUP214) (1):
EL10Ac4g07695

Protein translocation > nucleus > nucleocytoplasmic transport > nuclear pore complex (NPC) > cytoplasmic filaments > nucleoporin (CG1) (1):
EL10Ac2g03602
